Two-component system - Borreliella californiensis
KEGG pathway bcaf02020
Organism: Borreliella californiensis (Prokaryotes > Bacteria > Spirochaetota > Borreliella)
The steps and any description are KEGG's general ones. This genome's genes are matched to them by orthology.
Only part of this genome's gene assignments is listed here.
Class: Environmental Information Processing > Signal transduction

## Interactions and regulation (reference wiring, genes placed by orthology)
  QIA17_03505 [mcp]/QIA17_03960 [mcp] activates QIA17_03915 [cheY] and QIA17_02575 [cheB]/QIA17_03355 [cheB] by phosphorylation.
  QIA17_02575 [cheB]/QIA17_03355 [cheB] inhibits QIA17_03505 [mcp]/QIA17_03960 [mcp] by demethylation.
  QIA17_00735 [cheR] activates QIA17_03505 [mcp]/QIA17_03960 [mcp] by methylation.

## Genes
  QIA17_00735: protein-glutamate O-methyltransferase [K00575; EC 2.1.1.80]
  QIA17_01605: extracellular solute-binding protein [K02040]
  dnaA (QIA17_02700): chromosomal replication initiator protein [K02313]
  flaB (QIA17_01255): flagellin [K02406]
  QIA17_01930: motility protein A [K02556]
  rpoN (QIA17_02765): RNA polymerase sigma-54 factor [K03092]
  QIA17_03505: methyl-accepting chemotaxis protein [K03406]
  QIA17_03960: methyl-accepting chemotaxis protein [K03406]
  QIA17_02575: chemotaxis protein CheB [K03412; EC 3.1.1.61, 3.5.1.44]
  QIA17_03355: chemotaxis protein CheB [K03412; EC 3.1.1.61, 3.5.1.44]
  QIA17_03915: response regulator [K03413]
  csrA (QIA17_01430): carbon storage regulator [K03563]
  QIA17_03430: M15 family metallopeptidase [K07260; EC 3.4.17.14]
  QIA17_01230: TolC family protein [K12340]
